A KEGG organism pathway
Organism: Streptomyces tubercidicus (Prokaryotes > Bacteria > Actinomycetota > Streptomyces)
Genes are placed on KEGG's reference pathway by orthology. The organism may not use every step.

Reaction sequence 1
1) D-Galactose <=> alpha-D-Galactose (R10619, EC 5.1.3.3). Catalysed by aldose 1-epimerase: STRTU_000122, STRTU_003752, STRTU_004937.
2) alpha-D-Galactose => alpha-D-Galactose 1-phosphate. ATP + alpha-D-Galactose <=> ADP + alpha-D-Galactose 1-phosphate (R01092, EC 2.7.1.6). Catalysed by galactokinase: STRTU_000885, galK (STRTU_004251).
3) alpha-D-Galactose 1-phosphate + UDP-glucose <=> UDP-alpha-D-galactose + D-Glucose 1-phosphate. UDP-glucose + alpha-D-Galactose 1-phosphate <=> D-Glucose 1-phosphate + UDP-alpha-D-galactose (R00955, EC 2.7.7.12). Catalysed by UDPglucose--hexose-1-phosphate uridylyltransferase: galT (STRTU_004249).
4) UDP-alpha-D-galactose <=> UDP-glucose. UDP-glucose <=> UDP-alpha-D-galactose (R00291, EC 5.1.3.2). Catalysed by UDP-glucose 4-epimerase: STRTU_003839, STRTU_004138, galE (STRTU_004250), galE (STRTU_004408).

Further reactions
UDP-alpha-D-galactose <=> UDP-alpha-D-galactofuranose (R00505, EC 5.4.99.9). Catalysed by UDP-galactopyranose mutase: STRTU_003133.
D-Galactonate => 2-Dehydro-3-deoxy-D-galactonate. D-Galactonate <=> 2-Dehydro-3-deoxy-D-galactonate + H2O (R03033, EC 4.2.1.6). Catalysed by galactonate dehydratase: dgoD (STRTU_004976).
D-Tagatose 6-phosphate <=> D-Tagatose 1,6-bisphosphate. D-Tagatose 6-phosphate + ATP <=> D-Tagatose 1,6-bisphosphate + ADP (R03236, EC 2.7.1.11). Catalysed by ATP-dependent phosphofructokinase / diphosphate-dependent phosphofructokinase: STRTU_000360, STRTU_002122, STRTU_005282.
Lactose => alpha-D-Glucose + D-Galactose. Lactose + H2O <=> alpha-D-Glucose + D-Galactose (R01678, EC 3.2.1.23). Catalysed by beta-galactosidase: STRTU_000864.
alpha-D-Glucose <=> alpha-D-Glucose 6-phosphate. ATP + alpha-D-Glucose <=> ADP + alpha-D-Glucose 6-phosphate (R01786, EC 2.7.1.2). Catalysed by glucokinase: STRTU_001330, STRTU_002840, STRTU_005275, STRTU_006112.
Galactan => D-Galactose. Galactan + H2O <=> D-Galactose + Galactan (R01105, EC 3.2.1.23). Catalysed by beta-galactosidase: STRTU_000864; beta-galactosidase: STRTU_004258, STRTU_005395, STRTU_006396.
alpha-D-Galactosyl-(1->3)-1D-myo-inositol <=> D-Galactose + myo-Inositol. alpha-D-Galactosyl-(1->3)-1D-myo-inositol + H2O <=> myo-Inositol + D-Galactose (R01194, EC 3.2.1.22). Catalysed by alpha-galactosidase: STRTU_006114, STRTU_006244.
Raffinose => Sucrose. Raffinose + H2O <=> D-Galactose + Sucrose (R01103, EC 3.2.1.22). Catalysed by alpha-galactosidase: STRTU_006114, STRTU_006244.
Sucrose => D-Glucose + D-Fructose. Sucrose + H2O <=> D-Fructose + D-Glucose (R00801, EC 3.2.1.20). Catalysed by alpha-glucosidase: STRTU_001476, STRTU_005157, STRTU_005161, STRTU_006305, STRTU_007000.
Melibiose => D-Galactose + D-Glucose. Melibiose + H2O <=> D-Galactose + D-Glucose (R01101, EC 3.2.1.22). Catalysed by alpha-galactosidase: STRTU_006114, STRTU_006244.
Stachyose => D-Galactose + Raffinose. Stachyose + H2O <=> Raffinose + D-Galactose (R03634, EC 3.2.1.22). Catalysed by alpha-galactosidase: STRTU_006114, STRTU_006244.
D-Gal alpha 1->6D-Gal alpha 1->6D-Glucose => Melibiose + D-Galactose. D-Gal alpha 1->6D-Gal alpha 1->6D-Glucose + H2O <=> D-Galactose + Melibiose (R05549, EC 3.2.1.22). Catalysed by alpha-galactosidase: STRTU_006114, STRTU_006244.
D-Glucose 1-phosphate <=> UDP-glucose. UTP + D-Glucose 1-phosphate <=> Diphosphate + UDP-glucose (R00289, EC 2.7.7.9). Catalysed by UTP--glucose-1-phosphate uridylyltransferase: galU (STRTU_004181).
3-beta-D-Galactosyl-sn-glycerol <=> Glycerol + D-Galactose. 3-beta-D-Galactosyl-sn-glycerol + H2O <=> D-Galactose + Glycerol (R01104, EC 3.2.1.22). Catalysed by alpha-galactosidase: STRTU_006114, STRTU_006244.
Epimelibiose <=> D-Mannose + D-Galactose. Epimelibiose + H2O <=> D-Mannose + D-Galactose (R01329, EC 3.2.1.22). Catalysed by alpha-galactosidase: STRTU_006114, STRTU_006244.
Melibiitol <=> D-Sorbitol + D-Galactose. Melibiitol + H2O <=> D-Sorbitol + D-Galactose (R02926, EC 3.2.1.22). Catalysed by alpha-galactosidase: STRTU_006114, STRTU_006244.

Compounds on the reference map, across all species
UDP-glucose; D-Glucose; UDP-alpha-D-galactose; D-Fructose 6-phosphate; Sucrose; D-Fructose; D-Glucose 1-phosphate; Glycerone phosphate; Glycerol; D-Glyceraldehyde 3-phosphate; D-Galactose; myo-Inositol; D-Mannose; Lactose; alpha-D-Glucose; alpha-D-Galactose 1-phosphate; Raffinose; D-Glyceraldehyde; alpha-D-Glucose 6-phosphate; D-Sorbitol; D-Tagatose; D-Galactonate; alpha-D-Galactose; D-Tagatose 6-phosphate; D-Galactose 6-phosphate; N-Acetyl-D-galactosamine; 2-Dehydro-3-deoxy-D-galactonate; alpha-D-Galactosyl-(1->3)-1D-myo-inositol; 2-Dehydro-3-deoxy-6-phospho-D-galactonate; Stachyose; Galactitol; D-Galactosamine; D-Galactono-1,5-lactone; D-Galactono-1,4-lactone; UDP-alpha-D-galactofuranose; D-Tagatose 1,6-bisphosphate; Lactose 6'-phosphate; Melibiitol; Epimelibiose; 3-beta-D-Galactosyl-sn-glycerol; Melibiose; D-Gal alpha 1->6D-Gal alpha 1->6D-Glucose; Galactan; Galactitol 1-phosphate; N-Acetyl-D-galactosamine 6-phosphate; D-Galactosamine 6-phosphate

Name of this pathway: Galactose metabolism - Streptomyces tubercidicus
KEGG pathway stud00052
Class: Metabolism > Carbohydrate metabolism

Modules complete in this genome
Galactose degradation, Leloir pathway, galactose => alpha-D-glucose-1P (M00632)
UDP-Gal biosynthesis, Gal => UDP-Gal (M00554)
UDP-Galf biosynthesis, UDP-Glc => UDP-Galf (M01004)

Related pathways
Glycolysis / Gluconeogenesis; Pentose phosphate pathway; Pentose and glucuronate interconversions; Fructose and mannose metabolism; Amino sugar and nucleotide sugar metabolism
